Tetrahydrofolate biosynthesis in Idiomarina tyrosinivorans

Class: Cofactor biosynthesis. Proteins placed by automatic annotation (unreviewed entries).

Sub-pathway: 2-amino-4-hydroxy-6-hydroxymethyl-7,8-dihydropteridine diphosphate from 7,8-dihydroneopterin triphosphate
Step 3 of 4: dihydroneopterin aldolase (EC 4.1.2.25); 7,8-dihydroneopterin epimerase (EC 5.1.99.8). Genes: folB (CWI84_10775, A0A432ZJR9)
  7,8-dihydroneopterin = 6-hydroxymethyl-7,8-dihydropterin + glycolaldehyde [RHEA:10540]
  7,8-dihydroneopterin = 7,8-dihydromonapterin [RHEA:45328]

Sub-pathway: 7,8-dihydrofolate from 2-amino-4-hydroxy-6-hydroxymethyl-7,8-dihydropteridine diphosphate and 4-aminobenzoate
Step 1 of 2: dihydropteroate synthase (EC 2.5.1.15). Genes: folP (CWI84_05040, A0A432ZR93), CWI84_02480 (A0A432ZSY0)
  (7,8-dihydropterin-6-yl)methyl diphosphate + 4-aminobenzoate = 7,8-dihydropteroate + diphosphate [RHEA:19949]
Step 2 of 2: tetrahydrofolate synthase (EC 6.3.2.17); dihydrofolate synthase (EC 6.3.2.12). Genes: CWI84_08750 (A0A432ZPC3)
  (6S)-5,6,7,8-tetrahydrofolyl-(gamma-L-Glu)(n) + L-glutamate + ATP = (6S)-5,6,7,8-tetrahydrofolyl-(gamma-L-Glu)(n+1) + ADP + phosphate + H(+) [RHEA:10580]
  7,8-dihydropteroate + L-glutamate + ATP = 7,8-dihydrofolate + ADP + phosphate + H(+) [RHEA:23584]
  (6R)-5,10-methylenetetrahydrofolyl-(gamma-L-Glu)(n) + L-glutamate + ATP = (6R)-5,10-methylenetetrahydrofolyl-(gamma-L-Glu)(n+1) + ADP + phosphate + H(+) [RHEA:51912]
  10-formyltetrahydrofolyl-(gamma-L-Glu)(n) + L-glutamate + ATP = 10-formyltetrahydrofolyl-(gamma-L-Glu)(n+1) + ADP + phosphate + H(+) [RHEA:51904]

Sub-pathway: 5,6,7,8-tetrahydrofolate from 7,8-dihydrofolate
Step 1 of 1: dihydrofolate reductase (EC 1.5.1.3). Genes: CWI84_06945 (A0A432ZRA4)
  (6S)-5,6,7,8-tetrahydrofolate + NADP(+) = 7,8-dihydrofolate + NADPH + H(+) [RHEA:15009]

Not placed at a step:
Other members. Genes: folK (CWI84_10770, A0A432ZJT4), folK (CWI84_03515, A0A432ZRZ0), CWI84_01800 (A0A432ZUQ2)
